Organism: Oryza nivara
Source: OnivaraCyc enzyme list, placed on PMN pathways by enzyme name (computationally predicted pathway/genome database)

Steps:
1. 2 ATP + L-glutamine + hydrogen carbonate + H2O => L-glutamate + carbamoyl phosphate + 2 ADP + phosphate + 2 H+ (EC 6.3.5.5)
   enzyme: carbamoyl phosphate synthetase, encoded by ONIVA01G22550, ONIVA02G32390
2. L-aspartate + carbamoyl phosphate => H+ + N-carbamoyl-L-aspartate + phosphate (EC 2.1.3.2)
   enzyme: aspartate carbamoyltransferase, encoded by ONIVA08G08520
3. H+ + N-carbamoyl-L-aspartate => (S)-dihydroorotate + H2O (EC 3.5.2.3)
   enzyme: dihydroorotase, encoded by ONIVA01G35090
4. an electron-transfer quinone + (S)-dihydroorotate [in] => an electron-transfer quinol + orotate [in] (EC 1.3.5.2; location: inner membrane (sensu Gram-negative Bacteria))
   enzyme: dihydroorotate dehydrogenase, encoded by ONIVA04G28070
5. 5-phospho-α-D-ribose 1-diphosphate + orotate => orotidine 5'-phosphate + diphosphate (EC 2.4.2.10)
   enzyme: orotate phosphoribosyltransferase, encoded by ONIVA01G50000
6. orotidine 5'-phosphate + H+ => UMP + CO2 (EC 4.1.1.23)
   enzyme: orotidine-5'-phosphate decarboxylase, encoded by ONIVA02G15750, ONIVA01G50000

Genes (7): ONIVA01G22550, ONIVA02G32390, ONIVA08G08520, ONIVA01G35090, ONIVA04G28070, ONIVA01G50000, ONIVA02G15750

Pathway name: UMP biosynthesis I

Identifier: PWY-5686
Synonyms: uridine-5'-phosphate biosynthesis I; de novo biosynthesis of uridine-5'-phosphate I; de novo biosynthesis of uridine-5'-monophosphate I
Pathway class: UMP Biosynthesis
Part of: superpathway of pyrimidine deoxyribonucleotides de novo biosynthesis; superpathway of pyrimidine ribonucleotides de novo biosynthesis
Linked pathways: UMP -> UTP and CTP de novo biosynthesis; L-aspartate -> L-aspartate biosynthesis; L-glutamine -> L-glutamine biosynthesis I
Evidence in the reference record: experimental

Summary (from the reference record of this pathway):
General background: Besides purines (see superpathway of purine nucleotides de novo biosynthesis I) pyrimidines represent the other class of nucleotides found in all living organisms. Pyrimidines belong to the most important cellular components involved in growth, development and reproduction of plants as well as a large number of essential metabolic progressions such as interconversions from sugar to polysaccharides to glycoproteins and phospholipids [PMID 12369616] [PMID 14977572] [PMID 16024685] [PMID 16669783]. The de novo biosynthesis of pyrimidine nucleotide (this pathway) appears to be one of the most ancient biochemical pathways as it is evolutionary conserved in all species. Although the enzymatic steps in this pathway are conserved throughout all living beings some differences in the enzymes are perceptible between plants and other organisms. While in plants the first three steps are catalyzed by three different proteins such as in bacteria mammals proceed via one multifunctional protein, i.e. CAD (Carbamoylphosphate/synthase-Aspartate/transcarbamoylase-Dihydroorotase) [PMID 8619816]. But then, the last two steps of the pathway are carried out by a bi-functional enzyme in plants and mammals (UMP synthetase) [PMID 2876681] [PMID 9490773] whereas bacteria express two separate proteins for that purpose. Insofar, the plant pathway in terms of enzymes resembles a chimera between prokaryotes and other eukaryotic organisms. All the enzymatic steps but one takes place in the chloroplast [PMID 16664505]. The one exception is the reaction catalyzed by dihydroorotate dehydrogenase, forming orotate (OA) from dihydroorotate (DHO) that has been found to occur in the mitochondria. Therefore the de novo pyrimidine biosynthesis pathway is distributed between two different subcellular locations implying the involvement of transporters. These transporters have to organize the transport of DHO into and OR out of the mitochondria to provide the UMP synthase with the substrate for the final reaction that forms UMP. So far, none of those transporters have been identified yet but recent research concerning a large family of nucleoside transporters in Arabidopsis thaliana indicate that some of them may be functional complementary to transporters involved in yeast pyrimidine metabolism such as the yeast uracil permease [PMID 12810710]. About the pathway: The de novo pyrimidine nucleotide biosynthetic pathway comprises of six enzymatic steps converting carbamoyl phosphate (CP), aspartate and 5-phosphoribosyl-1-pyrophosphate (PRPP) to the first pyrimidin, i.e. uridine-5'-monophosphate (UMP). The first enzyme, carbamoylphosphate synthase (CPSase) forms carbamoyl-phosphate which is not only an intermediate of pyrimidine synthesis but also a precursor for arginine biosynthesis I (via L-ornithine). The CPAse in plants consists of two subunits which are encoded by different genes. The small subunit (CarA - At3g27740) of CPAse exhibits glutamine amidotransferase activity (EC 6.3.5.5) whereas the large subunit (CarB - At1g29900) catalyzes the CPAse reaction (see ammonium + CO2 + 2 ATP + H2O → carbamoyl-phosphate + 2 ADP + phosphate + 3 H+) and is discussed as having regulatory properties. However, the enzyme has not yet been isolated and functionally characterized in Arabidosis. The next step catalyzed by aspartate transcarbamoylase (ATCase) condensates CP with aspartate and forms carbamoylaspartate (CA) [PMID 8041358] which is cyclizised in the following reaction top form the pyrimidine ring in dihydroorotate. The cDNA of Arabidopsis thaliana encoding for the corresponding enzyme, i.e. dihydroorotase has been isolated but remains to be characterized. The dihydroorotic dehydrogenase, the enzyme oxidizing dihydroorotate to yield orotate has been identified in Arabidopsis by functional complementation of auxotrophic yeast mutants [PMID 1303803] and its purified form shown to be structurally and biochemically different from the corresponding animal enzyme [PMID 12372626]. The final two steps, the condensation of orotate with PRPP forming orotidine 5'-monophosphate (OMP) followed by the decarboylation or OMP to finally form UMP is carried out by the bi-functional UMP synthase. The gene encoding this enzyme merges orotate phosphoribosyltransferase activity (5'-domain) and orotidylate decarboxylase acitivity (3'-domain) which has been shown by functional complementation in yeast mutants deficient in either one of those activities [PMID 8041358]. This step is considered as the rate-limiting step of the overall de novo biosynthesis of pyrimidine nucleotides [PMID 9490773].
